Threonine and Lysine Metabolism in Bacillus shacheensis HNA 14
Subsystem of EMBL GEMs Bacillus shacheensis HNA 14, a genome-scale metabolic model of Bacillus shacheensis HNA 14. It holds 13 reactions and 17 genes.
The model file names no subsystems; reactions are grouped by the subsystem or pathway that their identifiers have in BiGG, VMH, KEGG or MetaCyc, so a group may be only a fragment of its pathway.

- L-Aspartate + ATP ⇌ 4-Phospho-L-aspartate + ADP in the cytosol. Aspartate kinase (EC 2.7.2.4), encoded by WP_059103624.1 or WP_059105261.1.
- L-Aspartate 4-semialdehyde + NADP+ + Phosphate ⇌ 4-Phospho-L-aspartate + H+ + NADPH in the cytosol. Aspartate-semialdehyde dehydrogenase (EC 1.2.1.11), encoded by WP_059105260.1.
- L-Homoserine + NADP+ ⇌ L-Aspartate 4-semialdehyde + H+ + NADPH in the cytosol. Homoserine dehydrogenase (NADPH) (EC 1.1.1.3), encoded by WP_059102748.1 or WP_059105612.1 or WP_059105862.1.
- L-Aspartate 4-semialdehyde + Pyruvate → 2,3-Dihydrodipicolinate + H+ + 2 H2O in the cytosol. Dihydrodipicolinate synthase, encoded by WP_059105174.1.
- 2,3-Dihydrodipicolinate + H+ + NADPH → NADP+ + 2,3,4,5-Tetrahydrodipicolinate in the cytosol. Dihydrodipicolinate reductase (NADPH) (EC 1.3.1.26), encoded by WP_059105134.1.
- H2O + Succinyl-CoA + 2,3,4,5-Tetrahydrodipicolinate → CoA + N-Succinyl-2-L-amino-6-oxoheptanedioate in the cytosol. Tetrahydrodipicolinate succinylase (EC 2.3.1.117), encoded by WP_059103344.1.
- 2-Oxoglutarate + N-Succinyl-LL-2,6-diaminoheptanedioate ⇌ L-Glutamate + N-Succinyl-2-L-amino-6-oxoheptanedioate in the cytosol. Succinyldiaminopimelate transaminase (EC 2.6.1.17), no gene assigned.
- ATP + L-Homoserine → ADP + H+ + O-Phospho-L-homoserine in the cytosol. Homoserine kinase (EC 2.7.1.39), encoded by WP_059105860.1.
- H2O + O-Phospho-L-homoserine → Phosphate + L-Threonine in the cytosol. Threonine synthase (EC 4.2.3.1), encoded by WP_059104291.1 or WP_059105861.1.
- H2O + N-Succinyl-LL-2,6-diaminoheptanedioate → LL-2,6-Diaminoheptanedioate + Succinate in the cytosol. Succinyl-diaminopimelate desuccinylase (EC 3.5.1.18), encoded by WP_059104950.1.
- LL-2,6-Diaminoheptanedioate ⇌ Meso-2,6-Diaminoheptanedioate in the cytosol. Diaminopimelate epimerase (EC 5.1.1.7), encoded by WP_082676762.1.
- Meso-2,6-Diaminoheptanedioate + H+ → CO2 + L-Lysine in the cytosol. Diaminopimelate decarboxylase (EC 4.1.1.20), encoded by WP_059103584.1 or WP_059104737.1.
- H+ + L-Lysine → 1,5-Diaminopentane + CO2 in the cytosol. Lysine decarboxylase (EC 4.1.1.18), encoded by WP_059105337.1.